Coenzyme A biosynthesis in Gluconacetobacter takamatsuzukensis

Class: Cofactor biosynthesis. Proteins placed by automatic annotation (unreviewed entries).

Sub-pathway: CoA from (R)-pantothenate
Step 1 of 5: pantothenate kinase (EC 2.7.1.33). Genes: coaA (HLH27_06860, A0A7W4KD94)
  (R)-pantothenate + ATP = (R)-4'-phosphopantothenate + ADP + H(+) [RHEA:16373]
Step 3 of 5: phosphopantothenoylcysteine decarboxylase (EC 4.1.1.36); phosphopantothenate--cysteine ligase (CTP) (EC 6.3.2.5). Genes: coaBC (HLH27_07235, A0A7W4KDG3)
  N-[(R)-4-phosphopantothenoyl]-L-cysteine + H(+) = (R)-4'-phosphopantetheine + CO2 [RHEA:16793]
  (R)-4'-phosphopantothenate + L-cysteine + CTP = N-[(R)-4-phosphopantothenoyl]-L-cysteine + CMP + diphosphate + H(+) [RHEA:19397]
Step 4 of 5: pantetheine-phosphate adenylyltransferase (EC 2.7.7.3). Genes: coaD (HLH27_06295, A0A7W4KD49)
  (R)-4'-phosphopantetheine + ATP + H(+) = 3'-dephospho-CoA + diphosphate [RHEA:19801]
Step 5 of 5: dephospho-CoA kinase (EC 2.7.1.24). Genes: coaE (HLH27_15060, A0A7W4KG24)
  3'-dephospho-CoA + ATP = ADP + CoA + H(+) [RHEA:18245]
